# O-Antigen nucleotide sugar biosynthesis - Novilysobacter ciconiae
KEGG pathway lcic00541
Organism: Novilysobacter ciconiae (Prokaryotes > Bacteria > other Gammaproteobacteria > Novilysobacter)
Genes are placed on KEGG's reference pathway by orthology. The organism may not use every step.
Only part of this genome's gene assignments is listed here.
Class: Metabolism > Glycan biosynthesis and metabolism

CMP-KDO biosynthesis, ribulose-5P => CMP-KDO (module M00063, complete in this genome):
Step 1: D-Ribulose 5-phosphate <=> D-Arabinose 5-phosphate. D-Arabinose 5-phosphate <=> D-Ribulose 5-phosphate (R01530, EC 5.3.1.13). Catalysed by arabinose-5-phosphate isomerase: INQ41_04225.
Step 2: D-Arabinose 5-phosphate => 3-Deoxy-D-manno-octulosonate 8-phosphate. 3-Deoxy-D-manno-octulosonate 8-phosphate + Orthophosphate <=> Phosphoenolpyruvate + D-Arabinose 5-phosphate + H2O (R03254, EC 2.5.1.55). Catalysed by 2-dehydro-3-deoxyphosphooctonate aldolase (KDO 8-P synthase): kdsA (INQ41_03960).
Step 3: 3-Deoxy-D-manno-octulosonate 8-phosphate => 3-Deoxy-D-manno-octulosonate. 3-Deoxy-D-manno-octulosonate 8-phosphate + H2O <=> 3-Deoxy-D-manno-octulosonate + Orthophosphate (R03350, EC 3.1.3.45). Catalysed by 3-deoxy-D-manno-octulosonate 8-phosphate phosphatase (KDO 8-P phosphatase): INQ41_04220.
Step 4: 3-Deoxy-D-manno-octulosonate => CMP-3-deoxy-D-manno-octulosonate. CTP + 3-Deoxy-D-manno-octulosonate <=> Diphosphate + CMP-3-deoxy-D-manno-octulosonate (R03351, EC 2.7.7.38). Catalysed by 3-deoxy-manno-octulosonate cytidylyltransferase (CMP-KDO synthetase): kdsB (INQ41_08270).

dTDP-L-Rha biosynthesis, Glc-1P => dTDP-L-Rha (module M00793, partly present):
Step 1: D-Glucose 1-phosphate => dTDP-glucose. dTTP + D-Glucose 1-phosphate <=> Diphosphate + dTDP-glucose (R02328, EC 2.7.7.24). Catalysed by glucose-1-phosphate thymidylyltransferase: rfbA (INQ41_04435).
Step 2: dTDP-glucose => dTDP-4-oxo-6-deoxy-D-glucose. dTDP-glucose <=> dTDP-4-oxo-6-deoxy-D-glucose + H2O (R06513, EC 4.2.1.46). Catalysed by dTDP-glucose 4,6-dehydratase: rfbB (INQ41_04430).
Step 3: dTDP-4-oxo-6-deoxy-D-glucose => dTDP-4-dehydro-beta-L-rhamnose. Reaction R06514.
Step 4: dTDP-4-dehydro-beta-L-rhamnose => dTDP-L-rhamnose. dTDP-L-rhamnose + NADP+ <=> dTDP-4-dehydro-beta-L-rhamnose + NADPH + H+ (R02777, EC 1.1.1.133). Catalysed by dTDP-4-dehydrorhamnose reductase: rfbD (INQ41_04440).

UDP-GalNAcA biosynthesis, UDP-GlcNAc => UDP-GalNAcA (module M01036, partly present):
Step 1: UDP-N-acetyl-alpha-D-glucosamine => UDP-N-acetyl-2-amino-2-deoxy-D-glucuronate. UDP-N-acetyl-alpha-D-glucosamine + 2 NAD+ + H2O <=> UDP-N-acetyl-2-amino-2-deoxy-D-glucuronate + 2 NADH + 2 H+ (R00421, EC 1.1.1.136). Catalysed by UDP-N-acetyl-D-glucosamine/UDP-N-acetyl-D-galactosamine dehydrogenase: INQ41_08985.
Step 2: UDP-N-acetyl-2-amino-2-deoxy-D-glucuronate <=> UDP-N-acetyl-D-galactosaminuronic acid. Reaction R08706.
Step 3: From the substrate of step 1: UDP-N-acetyl-alpha-D-glucosamine => UDP-N-acetyl-D-galactosamine. Reaction R00418.
Step 4: UDP-N-acetyl-D-galactosamine => UDP-N-acetyl-D-galactosaminuronic acid. UDP-N-acetyl-D-galactosamine + 2 NAD+ + H2O <=> UDP-N-acetyl-D-galactosaminuronic acid + 2 NADH + 2 H+ (R06894, EC 1.1.1.-). Catalysed by UDP-N-acetyl-D-glucosamine/UDP-N-acetyl-D-galactosamine dehydrogenase: INQ41_08985.

Further reactions:
- UDP-glucose => UDP-glucuronate. UDP-glucose + H2O + 2 NAD+ <=> UDP-glucuronate + 2 NADH + 2 H+ (R00286, EC 1.1.1.22). Catalysed by UDPglucose 6-dehydrogenase: INQ41_07925.
- dTDP-4-oxo-6-deoxy-D-glucose => dTDP-4-amino-4,6-dideoxy-D-galactose. dTDP-4-amino-4,6-dideoxy-D-galactose + 2-Oxoglutarate <=> dTDP-4-oxo-6-deoxy-D-glucose + L-Glutamate (R04438, EC 2.6.1.59). Catalysed by dTDP-4-amino-4,6-dideoxygalactose transaminase: rffA (INQ41_11100).
- UDP-N-acetyl-alpha-D-glucosamine <=> UDP-N-acetyl-D-mannosamine (R00420, EC 5.1.3.14). Catalysed by UDP-N-acetylglucosamine 2-epimerase (non-hydrolysing): wecB (INQ41_11115).
- D-Mannose 1-phosphate <=> GDP-mannose. GTP + D-Mannose 1-phosphate <=> Diphosphate + GDP-mannose (R00885, EC 2.7.7.13). Catalysed by mannose-1-phosphate guanylyltransferase / mannose-6-phosphate isomerase: INQ41_11040.
- D-Glucose 1-phosphate <=> UDP-glucose. UTP + D-Glucose 1-phosphate <=> Diphosphate + UDP-glucose (R00289, EC 2.7.7.9). Catalysed by UTP--glucose-1-phosphate uridylyltransferase: galU (INQ41_06475).
- N-Acetyl-alpha-D-glucosamine 1-phosphate => UDP-N-acetyl-alpha-D-glucosamine. UTP + N-Acetyl-alpha-D-glucosamine 1-phosphate <=> Diphosphate + UDP-N-acetyl-alpha-D-glucosamine (R00416, EC 2.7.7.23). Catalysed by bifunctional UDP-N-acetylglucosamine pyrophosphorylase / glucosamine-1-phosphate N-acetyltransferase: glmU (INQ41_11460).

Modules complete in this genome:
- CMP-KDO biosynthesis, ribulose-5P => CMP-KDO (M00063)
